Pathway: Alanine, aspartate and glutamate metabolism - Orcinus orca (killer whale)
KEGG pathway oor00250
Organism: Orcinus orca (killer whale) (Eukaryotes > Animals > Mammals > Artiodactyla)
Projected from a reference pathway through KEGG orthologs, so not all of it need apply to this organism.
Class: Metabolism > Amino acid metabolism

## GABA (gamma-Aminobutyrate) shunt (module M00027, complete in this genome)
1) L-Glutamate => 4-Aminobutanoate. L-Glutamate <=> 4-Aminobutanoate + CO2 (R00261, EC 4.1.1.15). Catalysed by glutamate decarboxylase: GAD2 (101276371), GAD1 (101287620).
2) 4-Aminobutanoate <=> Succinate semialdehyde. 4-Aminobutanoate + 2-Oxoglutarate <=> Succinate semialdehyde + L-Glutamate (R01648, EC 2.6.1.19). Catalysed by 4-aminobutyrate aminotransferase / (S)-3-amino-2-methylpropionate transaminase: ABAT (101272599).
3) Succinate semialdehyde => Succinate. Succinate semialdehyde + NAD+ + H2O <=> Succinate + NADH + H+ (R00713, EC 1.2.1.24). Catalysed by succinate-semialdehyde dehydrogenase: ALDH5A1 (101288482).

## Further reactions
L-Glutamate <=> Ammonia + 2-Oxoglutarate. L-Glutamate + NAD+ + H2O <=> 2-Oxoglutarate + Ammonia + NADH + H+ (R00243, EC 1.4.1.3). Catalysed by glutamate dehydrogenase (NAD(P)+): GLUD1 (101282232).
L-Glutamate <=> Ammonia + 2-Oxoglutarate. L-Glutamate + NADP+ + H2O <=> 2-Oxoglutarate + Ammonia + NADPH + H+ (R00248, EC 1.4.1.3). Catalysed by glutamate dehydrogenase (NAD(P)+): GLUD1.
L-Glutamate => L-Glutamine. ATP + L-Glutamate + Ammonia <=> ADP + Orthophosphate + L-Glutamine (R00253, EC 6.3.1.2). Catalysed by glutamine synthetase: GLUL (101288727).
L-Glutamine => Ammonia + L-Glutamate. L-Glutamine + H2O <=> L-Glutamate + Ammonia (R00256, EC 3.5.1.2, 6.3.5.5). Catalysed by glutaminase: GLS (101272028), GLS2 (101280405); carbamoyl-phosphate synthase / aspartate carbamoyltransferase / dihydroorotase: CAD (101271999).
Ammonia => Carbamoyl phosphate. 2 ATP + Ammonia + CO2 + H2O <=> 2 ADP + Orthophosphate + Carbamoyl phosphate (R00149, EC 6.3.4.16). Catalysed by carbamoyl-phosphate synthase (ammonia): CPS1 (101279675).
L-Glutamine => Carbamoyl phosphate. 2 ATP + L-Glutamine + HCO3- + H2O <=> 2 ADP + Orthophosphate + L-Glutamate + Carbamoyl phosphate (R00575, EC 6.3.5.5). Catalysed by carbamoyl-phosphate synthase / aspartate carbamoyltransferase / dihydroorotase: CAD.
2-Oxoglutaramate => 2-Oxoglutarate. 2-Oxoglutaramate + H2O <=> 2-Oxoglutarate + Ammonia (R00269, EC 3.5.1.3). Catalysed by omega-amidase: NIT2 (101283591).
L-Glutamine => D-Glucosamine 6-phosphate. L-Glutamine + D-Fructose 6-phosphate <=> L-Glutamate + D-Glucosamine 6-phosphate (R00768, EC 2.6.1.16). Catalysed by glutamine---fructose-6-phosphate transaminase (isomerizing): GFPT1 (101276031), GFPT2 (101288101).
L-Glutamine => 5-Phosphoribosylamine. 5-Phosphoribosylamine + Diphosphate + L-Glutamate <=> L-Glutamine + 5-Phospho-alpha-D-ribose 1-diphosphate + H2O (R01072, EC 2.4.2.14). Catalysed by amidophosphoribosyltransferase: 101269594, PPAT (101288127).
(S)-1-Pyrroline-5-carboxylate <=> L-Glutamate. (S)-1-Pyrroline-5-carboxylate + NAD+ + 2 H2O <=> L-Glutamate + NADH + H+ (R00707, EC 1.2.1.88). Catalysed by 1-pyrroline-5-carboxylate dehydrogenase: ALDH4A1 (101281495).
(S)-1-Pyrroline-5-carboxylate <=> L-Glutamate. (S)-1-Pyrroline-5-carboxylate + NADP+ + 2 H2O <=> L-Glutamate + NADPH + H+ (R00708, EC 1.2.1.88). Catalysed by 1-pyrroline-5-carboxylate dehydrogenase: ALDH4A1.
Citrate => beta-Citryl-L-glutamate. ATP + Citrate + L-Glutamate <=> ADP + Orthophosphate + beta-Citryl-L-glutamate (R10677, EC 6.3.1.17). Catalysed by beta-citrylglutamate/N-acetylaspartylglutamate synthase: RIMKLB (101273054).
L-Alanine <=> Pyruvate. L-Alanine + 2-Oxoglutarate <=> Pyruvate + L-Glutamate (R00258, EC 2.6.1.2). Catalysed by alanine transaminase: GPT (101275979), GPT2 (101287779).
L-Alanine => Pyruvate. L-Alanine + Glyoxylate <=> Pyruvate + Glycine (R00369, EC 2.6.1.44). Catalysed by alanine-glyoxylate transaminase / (R)-3-amino-2-methylpropionate-pyruvate transaminase: AGXT2 (101275910); alanine-glyoxylate transaminase / serine-glyoxylate transaminase / serine-pyruvate transaminase: AGXT (101288519).
2-Oxosuccinamate => Oxaloacetate. 2-Oxosuccinamate + H2O <=> Oxaloacetate + Ammonia (R00348, EC 3.5.1.3). Catalysed by omega-amidase: NIT2.
L-Aspartate <=> Oxaloacetate. L-Aspartate + 2-Oxoglutarate <=> Oxaloacetate + L-Glutamate (R00355, EC 2.6.1.1). Catalysed by aspartate aminotransferase, cytoplasmic: GOT1L1 (101276910), GOT1 (101277576); aspartate aminotransferase, mitochondrial: GOT2 (101287780).
L-Aspartate => Oxaloacetate. L-Aspartate + H2O + Oxygen <=> Oxaloacetate + Ammonia + Hydrogen peroxide (R00357, EC 1.4.3.2). Catalysed by L-amino-acid oxidase: 101272245, IL4I1 (101278148).
D-Aspartate => Oxaloacetate. D-Aspartate + H2O + Oxygen <=> Oxaloacetate + Ammonia + Hydrogen peroxide (R00359, EC 1.4.3.1). Catalysed by D-aspartate oxidase: DDO (101283041).
L-Asparagine => L-Aspartate. L-Asparagine + H2O <=> L-Aspartate + Ammonia (R00485, EC 3.5.1.1). Catalysed by L-asparaginase / beta-aspartyl-peptidase: ASRGL1 (101278033).
L-Aspartate => N-Acetyl-L-aspartate. Acetyl-CoA + L-Aspartate <=> CoA + N-Acetyl-L-aspartate (R00487, EC 2.3.1.17). Catalysed by aspartate N-acetyltransferase: ASPNAT (101289374).
N-Acetyl-L-aspartate => L-Aspartate. N-Acetyl-L-aspartate + H2O <=> Acetate + L-Aspartate (R00488, EC 3.5.1.15). Catalysed by aspartoacylase: ASPA (101275918).
L-Aspartate <=> L-Asparagine. ATP + L-Aspartate + L-Glutamine + H2O <=> AMP + Diphosphate + L-Asparagine + L-Glutamate (R00578, EC 6.3.5.4). Catalysed by asparagine synthase (glutamine-hydrolysing): ASNS (101283050).
L-Aspartate => N6-(1,2-Dicarboxyethyl)-AMP. GTP + IMP + L-Aspartate <=> GDP + Orthophosphate + N6-(1,2-Dicarboxyethyl)-AMP (R01135, EC 6.3.4.4). Catalysed by adenylosuccinate synthase: ADSS1 (101272802), ADSS2 (101289375).
N6-(1,2-Dicarboxyethyl)-AMP => Fumarate. N6-(1,2-Dicarboxyethyl)-AMP <=> Fumarate + AMP (R01083, EC 4.3.2.2). Catalysed by adenylosuccinate lyase: ADSL (101285115).
L-Aspartate => N-Carbamoyl-L-aspartate. Carbamoyl phosphate + L-Aspartate <=> Orthophosphate + N-Carbamoyl-L-aspartate (R01397, EC 2.1.3.2). Catalysed by carbamoyl-phosphate synthase / aspartate carbamoyltransferase / dihydroorotase: CAD.
L-Aspartate => N-(L-Arginino)succinate. ATP + L-Citrulline + L-Aspartate <=> AMP + Diphosphate + N-(L-Arginino)succinate (R01954, EC 6.3.4.5). Catalysed by argininosuccinate synthase: ASS1 (101282312).
N-(L-Arginino)succinate => Fumarate. N-(L-Arginino)succinate <=> Fumarate + L-Arginine (R01086, EC 4.3.2.1). Catalysed by argininosuccinate lyase: ASL (101271840).
N-Acetyl-L-aspartate => N-Acetylaspartylglutamate. ATP + N-Acetyl-L-aspartate + L-Glutamate <=> ADP + Orthophosphate + N-Acetylaspartylglutamate (R10678, EC 6.3.2.41, 6.3.2.42). Catalysed by beta-citrylglutamate/N-acetylaspartylglutamate synthase: RIMKLB; N-acetylaspartylglutamate/N-acetylaspartylglutamylglutamate synthase: RIMKLA (101275823).
N-Acetylaspartylglutamate => N-Acetyl-L-aspartate. N-Acetylaspartylglutamate + H2O <=> N-Acetyl-L-aspartate + L-Glutamate (R10687, EC 3.4.17.21). Catalysed by glutamate carboxypeptidase II (folate hydrolase 1): 101280978, 125960271.
N-Acetylaspartylglutamate => N-Acetylaspartylglutamylglutamate. ATP + N-Acetylaspartylglutamate + L-Glutamate <=> ADP + Orthophosphate + N-Acetylaspartylglutamylglutamate (R10693, EC 6.3.2.42). Catalysed by N-acetylaspartylglutamate/N-acetylaspartylglutamylglutamate synthase: RIMKLA.
N-Acetylaspartylglutamylglutamate => N-Acetylaspartylglutamate. N-Acetylaspartylglutamylglutamate + H2O <=> N-Acetylaspartylglutamate + L-Glutamate (R10688, EC 3.4.17.21). Catalysed by glutamate carboxypeptidase II (folate hydrolase 1): 101280978, 125960271.

## Compounds on the reference map, across all species
Ammonia; Pyruvate; L-Glutamate; 2-Oxoglutarate; Oxaloacetate; L-Alanine; Succinate; L-Aspartate; L-Glutamine; Fumarate; L-Asparagine; Citrate; Carbamoyl phosphate; Succinate semialdehyde; 4-Aminobutanoate; D-Glucosamine 6-phosphate; D-Aspartate; N-Carbamoyl-L-aspartate; 2-Oxoglutaramate; N-Acetyl-L-aspartate; 2-Oxosuccinamate; 5-Phosphoribosylamine; N-(L-Arginino)succinate; N6-(1,2-Dicarboxyethyl)-AMP; (S)-1-Pyrroline-5-carboxylate; N-Acetylaspartylglutamate; beta-Citryl-L-glutamate; N-Acetylaspartylglutamylglutamate

## Modules complete in this genome
GABA (gamma-Aminobutyrate) shunt (M00027)

## Related pathways
Glycolysis / Gluconeogenesis; Citrate cycle (TCA cycle); Arginine biosynthesis; Purine metabolism; Pyrimidine metabolism; Glycine, serine and threonine metabolism; Arginine and proline metabolism; Histidine metabolism; beta-Alanine metabolism; D-Amino acid metabolism; Glutathione metabolism; Amino sugar and nucleotide sugar metabolism; Pyruvate metabolism; Glyoxylate and dicarboxylate metabolism; Butanoate metabolism; Nicotinate and nicotinamide metabolism; Pantothenate and CoA biosynthesis; Porphyrin metabolism; Nitrogen metabolism
